Heme A biosynthesis in Candidatus Accumulibacter adjunctus

Class: Porphyrin-containing compound metabolism. Proteins placed by automatic annotation (unreviewed entries).

Sub-pathway: heme A from heme O
Step 1 of 1: heme a synthase (EC 1.17.99.9). Genes: ctaA_1 (AW08_03156, A0A011NM70)
  Fe(II)-heme o + 2 A + H2O = Fe(II)-heme a + 2 AH2 [RHEA:63388]
